Pathway: Lipopolysaccharide biosynthesis - Micromonospora aurantiaca
KEGG pathway mau00540
Organism: Micromonospora aurantiaca (Prokaryotes > Bacteria > Actinomycetota > Micromonospora)
Projected from a reference pathway through KEGG orthologs, so not all of it need apply to this organism.
Class: Metabolism > Glycan biosynthesis and metabolism

Reactions:
  Sedoheptulose 7-phosphate <=> D-glycero-beta-D-manno-Heptose 7-phosphate (R05645, EC 5.3.1.28). Catalysed by D-sedoheptulose 7-phosphate isomerase: Micau_2223.
  D-glycero-beta-D-manno-Heptose 7-phosphate => D-glycero-beta-D-manno-Heptose 1,7-bisphosphate. ATP + D-glycero-beta-D-manno-Heptose 7-phosphate <=> ADP + D-glycero-beta-D-manno-Heptose 1,7-bisphosphate (R05646, EC 2.7.1.167). Catalysed by D-beta-D-heptose 7-phosphate kinase / D-beta-D-heptose 1-phosphate adenosyltransferase: Micau_2224, Micau_0472.
  D-glycero-beta-D-manno-Heptose 1-phosphate => ADP-D-glycero-beta-D-manno-heptose. ATP + D-glycero-beta-D-manno-Heptose 1-phosphate <=> Diphosphate + ADP-D-glycero-beta-D-manno-heptose (R05644, EC 2.7.7.70). Catalysed by D-beta-D-heptose 7-phosphate kinase / D-beta-D-heptose 1-phosphate adenosyltransferase: Micau_2224, Micau_0472.
  Sedoheptulose 7-phosphate <=> D-glycero-alpha-D-manno-Heptose 7-phosphate (R09769, EC 5.3.1.28). Catalysed by D-sedoheptulose 7-phosphate isomerase: Micau_2223.
